Selenocompound metabolism - Brevibacillus laterosporus
KEGG pathway blr00450
Organism: Brevibacillus laterosporus (Prokaryotes > Bacteria > Bacilli > Brevibacillus)
Derived from the reference map by orthology, which does not show that the pathway is active here.
Class: Metabolism > Metabolism of other amino acids

## Reactions
L-Selenocysteine => L-Alanine + Hydrogen selenide. L-Selenocysteine + Reduced acceptor <=> Hydrogen selenide + L-Alanine + Acceptor (R03599, EC 4.4.1.16). Catalysed by cysteine desulfurase / selenocysteine lyase: BRLA_c041580.
Selenate => Adenylyl selenate. ATP + Selenate <=> Diphosphate + Adenylyl selenate (R04929, EC 2.7.7.4). Catalysed by sulfate adenylyltransferase: BRLA_c010920.
L-Selenocysteine => L-Selenocystathionine. O-Phosphorylhomoserine + L-Selenocysteine <=> L-Selenocystathionine + Orthophosphate (R04944, EC 2.5.1.48). Catalysed by cystathionine gamma-synthase: BRLA_c010870.
L-Selenocystathionine => Selenohomocysteine. L-Selenocystathionine + H2O <=> Selenohomocysteine + Ammonia + Pyruvate (R04941, EC 4.4.1.13). Catalysed by cysteine-S-conjugate beta-lyase: metC (BRLA_c010880).
Selenohomocysteine => L-Selenomethionine. Selenohomocysteine + 5-Methyltetrahydropteroyltri-L-glutamate <=> L-Selenomethionine + Tetrahydropteroyltri-L-glutamate (R09365, EC 2.1.1.13, 2.1.1.14). Catalysed by 5-methyltetrahydrofolate--homocysteine methyltransferase: BRLA_c015020; 5-methyltetrahydropteroyltriglutamate--homocysteine methyltransferase: BRLA_c023970; methionine synthase / methylenetetrahydrofolate reductase (NADH): yitJ (BRLA_c015030).
L-Selenomethionine => Selenomethionyl-tRNA(Met). ATP + L-Selenomethionine + tRNA(Met) <=> AMP + Diphosphate + Selenomethionyl-tRNA(Met) (R04773, EC 6.1.1.10). Catalysed by methionyl-tRNA synthetase: BRLA_c000610.
L-Selenocysteine => L-Selenocystathionine. O-Succinyl-L-homoserine + L-Selenocysteine <=> L-Selenocystathionine + Succinate (R04946, EC 2.5.1.48). Catalysed by cystathionine gamma-synthase: BRLA_c010870.
Selenite => Hydrogen selenide. Hydrogen selenide + 3 NADP+ + 3 H2O <=> Selenite + 3 NADPH + 5 H+ (R03596, EC 1.8.1.9). Catalysed by thioredoxin reductase (NADPH): BRLA_c018620, BRLA_c034570, BRLA_c043180.
Methylselenic acid => Methaneselenol. 2 NADPH + 2 H+ + Methylselenic acid <=> 2 NADP+ + 2 H2O + Methaneselenol (R09372, EC 1.8.1.9). Catalysed by thioredoxin reductase (NADPH): BRLA_c018620, BRLA_c034570, BRLA_c043180.
